One subsystem of EMBL GEMs Flavobacterium saccharophilum DSM 1811, a genome-scale metabolic model of Flavobacterium saccharophilum DSM 1811: 6 reactions and 5 genes.
The model file names no subsystems; reactions are grouped by the subsystem or pathway that their identifiers have in BiGG, VMH, KEGG or MetaCyc, so a group may be only a fragment of its pathway.

reaction | equation | compartment | EC | gene rule | PMID
Aldehyde dehydrogenase  propanal  NAD | H2O + Nicotinamide adenine dinucleotide + Propanal → 2 H+ + Nicotinamide adenine dinucleotide - reduced + Propionate (n-C3:0) | cytosol | - | WP_072970834.1 | -
Arabinose reductase | L-Arabinose + H+ + Nicotinamide adenine dinucleotide phosphate - reduced ⇌ Nicotinamide adenine dinucleotide phosphate + L Arabinitol | cytosol | 1.1.1.2, 1.1.1.21 | WP_072972357.1 | -
FORAMD | H2O + Formamide → Formate + Ammonium | cytosol | 3.5.1.49 | - | -
Gluconokinase | ATP + D Gluconate → 6-Phospho-D-gluconate + ADP + H+ | cytosol | 2.7.1.12 | WP_072973658.1 | -
Alpha N arabinofuranosidase | 3 H2O + Alpha L Arabinan → 3 L-Arabinose | extracellular space | - | WP_072970114.1 | -
B phosphoglucomutase | Beta D glucose 6 phosphate ⇌ Beta D Glucose 1 phosphate | cytosol | 5.4.2.6 | WP_072970338.1 | -

Subsystem: Carbohydrates and related molecules